# DNA damage response > nucleotide excision repair (NER) > multi-functional TFIIh complex > CAK kinase module

Organism: Digitaria exilis
Source: MapMan bin assignment (PLAZA 5.0)

DNA damage response > nucleotide excision repair (NER) > multi-functional TFIIh complex > CAK kinase module > scaffolding subunit TFB3 (2):
- Dexi4A01G0005240
- Dexi4B01G0005640

Identifier: 14.6.3.1
Parent bin: DNA damage response > nucleotide excision repair (NER) > multi-functional TFIIh complex
Child terms with annotated genes: DNA damage response > nucleotide excision repair (NER) > multi-functional TFIIh complex > CAK kinase module > scaffolding subunit TFB3 (2)
